MapMan bin: Photosynthesis > photophosphorylation > chlororespiration > NADH dehydrogenase-like (NDH) complex > assembly and maintenance > assembly factor (CRR41)
Species: Lupinus albus
Database: MapMan bin assignment (PLAZA 5.0)
Identifier: 1.1.8.1.6.8
Parent bin: Photosynthesis > photophosphorylation > chlororespiration > NADH dehydrogenase-like (NDH) complex > assembly and maintenance

Genes assigned to this bin (1):
- Lalb_Chr14g0366141
